Organism: Amborella trichopoda
Source: MapMan bin assignment (PLAZA 5.0)

Genes assigned to this bin (1):
- ATR0049G065

MapMan bin: Coenzyme metabolism > pyridoxalphosphate biosynthesis > pyridoxal 5'-phosphate synthase complex > synthase component
Identifier: 7.7.1.1
Parent bin: Coenzyme metabolism > pyridoxalphosphate biosynthesis > pyridoxal 5'-phosphate synthase complex
